AGORA2 Planococcus massiliensis DSM 28915: Starch and sucrose metabolism
Organism: Planococcus massiliensis DSM 28915
13 reactions and 6 genes.
Reactions are grouped by the subsystem they have in other AGORA2 strains.

1. Maltodextrin glucosidase (dextrin), EC 3.2.1.20
   Dextrin + 5 H2O → 6 D-glucose  (cytoplasm)
   Genes: BN1080_RS13930
   MetaNetX MNXR94314

2. Maltose phosphorylase, EC 2.4.1.8
   Maltose + phosphate ⇌ beta D-Glucose 1-phosphate + D-glucose  (cytoplasm)
   Genes: BN1080_RS12800
   MetaNetX MNXR93724

3. alpha,alpha-Trehalose:orthophosphate beta-D-glucosyltransferase, EC 2.4.1.64
   phosphate + Trehalose ⇌ beta D-Glucose 1-phosphate + D-glucose  (cytoplasm)
   Genes: BN1080_RS12800 and BN1080_RS12800
   MetaNetX MNXR93767

4. glycogen synthase (ADPGlc), EC 2.4.1.21
   ADP alpha-D-glucoside(2-) → ADP + Glycogen + H+  (cytoplasm)
   Genes: BN1080_RS15495
   MetaNetX MNXR80378

5. glycogen phosphorylase
   Glycogen + phosphate → D-Glucose 1-phosphate  (cytoplasm)
   Genes: BN1080_RS05420
   MetaNetX MNXR93939

6. Maltodextrin phosphorylase (maltopentaose), EC 2.4.1.1
   maltopentaose + phosphate ⇌ D-Glucose 1-phosphate + Maltotetraose  (cytoplasm)
   Genes: BN1080_RS05420
   MetaNetX MNXR83380

7. Maltodextrin phosphorylase (maltohexaose), EC 2.4.1.1
   Maltohexaose + phosphate ⇌ D-Glucose 1-phosphate + maltopentaose  (cytoplasm)
   Genes: BN1080_RS05420
   MetaNetX MNXR39735

8. Maltodextrin phosphorylase (maltoheptaose), EC 2.4.1.1
   maltoheptaose + phosphate ⇌ D-Glucose 1-phosphate + Maltohexaose  (cytoplasm)
   Genes: BN1080_RS05420
   MetaNetX MNXR39736

9. Maltodextrin glucosidase (maltotetraose), EC 3.2.1.1
   H2O + Maltotetraose → D-glucose + maltotriose  (cytoplasm)
   Genes: BN1080_RS13930
   MetaNetX MNXR94228

10. maltodextrin phosphorylase
   Maltotetraose + phosphate → D-Glucose 1-phosphate + maltotriose  (cytoplasm)
   Genes: BN1080_RS05420

11. Isomaltose 6-alpha-D-glucanohydrolase, EC 3.2.1.10
   H2O + Isomaltose, Brachiose → 2 D-glucose  (cytoplasm)
   Genes: BN1080_RS13930
   MetaNetX MNXR93734

12. Alpha-Glucosidase, EC 3.2.1.20
   H2O + Maltose → 2 D-glucose  (cytoplasm)
   Genes: BN1080_RS12700 or BN1080_RS13900
   KEGG R00028; MetaNetX MNXR101350

13. Maltodextrin glucosidase (maltoheptaose), EC 3.2.1.1
   H2O + maltoheptaose → D-glucose + Maltohexaose  (cytoplasm)
   Genes: BN1080_RS13930
   MetaNetX MNXR94230

Genes: BN1080_RS13930, BN1080_RS05420, BN1080_RS15495, BN1080_RS12700, BN1080_RS13900, BN1080_RS12800